Serine biosynthesis in Agromyces aureus AR33

Genome GCF_001660485.1 (Actinomycetota); 4 of 4 orthologous groups present.

- SerA, Phosphoglycerate dehydrogenase (COG0111; EC 1.1.1.95): ATC03_RS01150 (WP_067872109.1, 307 aa), ATC03_RS02295 (WP_227820207.1, 335 aa), ATC03_RS06835 (WP_067874757.1, 352 aa), ATC03_RS08105 (WP_067875380.1, 529 aa), ATC03_RS11205 (WP_227820076.1, 318 aa)
- SerC, Phosphoserine aminotransferase (COG1932; EC 2.6.1.52): ATC03_RS06370 (WP_067874527.1, 371 aa)
- SerB, Phosphoserine phosphatase (COG0560; EC 3.1.3.3): ATC03_RS01660 (WP_067872344.1, 309 aa), ATC03_RS10005 (WP_067876347.1, 220 aa)
- GlyA, Glycine/serine hydroxymethyltransferase (COG0112; EC 2.1.2.1): ATC03_RS06040 (WP_055856135.1, 424 aa)
